Guanine degradation in Callipepla squamata

Class: Purine metabolism. Proteins placed by automatic annotation (unreviewed entries).

Sub-pathway: xanthine from guanine
Step 1 of 1: guanine deaminase (EC 3.5.4.3). Genes: ASZ78_010382 (A0A226NC09)
  guanine + H2O + H(+) = xanthine + NH4(+) [RHEA:14665]
